Acetyl-CoA biosynthesis in Pigmentiphaga humi

Class: Metabolic intermediate biosynthesis. Proteins placed by automatic annotation (unreviewed entries).

Sub-pathway: acetyl-CoA from acetate
Step 1 of 2: acetate kinase (EC 2.7.2.1). Genes: pduW (PIGHUM_01813, A0A3P4B278)
  acetate + ATP = acetyl phosphate + ADP [RHEA:11352]
